A KEGG organism pathway
Organism: Brevibacillus brevis (Prokaryotes > Bacteria > Bacilli > Brevibacillus)
Genes are placed on KEGG's reference pathway by orthology. The organism may not use every step.

Reactions
- Anthraniloyl-CoA => 2-Methylquinolin-4-ol. Anthraniloyl-CoA + 2 Malonyl-CoA <=> 2-Methylquinolin-4-ol + 3 CO2 + 3 CoA (R12049, EC 2.3.1.-). Catalysed by acyl carrier protein: acpA (BBR47_36240).
- O-Phospho-L-serine => N-[(2S)-2-Amino-2-carboxyethyl]-L-glutamate. O-Phospho-L-serine + L-Glutamate <=> N-[(2S)-2-Amino-2-carboxyethyl]-L-glutamate + Orthophosphate (R11705, EC 2.5.1.140). Catalysed by N-(2-amino-2-carboxyethyl)-L-glutamate synthase: BBR47_31900.

The pathway described above: Biosynthesis of various antibiotics - Brevibacillus brevis
KEGG pathway bbe00998
Class: Metabolism > Biosynthesis of other secondary metabolites
